Gut microbiome atlas model msp_0981: Primary bile acid biosynthesis
Organism: unclassified Holdemanella (metagenomic species pangenome msp_0981)
5 reactions.
The model file names no subsystems; reactions are grouped by the subsystem or pathway that their identifiers have in BiGG, VMH, KEGG or MetaCyc, so a group may be only a fragment of its pathway.

1. Taurocholate amidohydrolase (rxn02015), EC 3.5.1.24
   H2O + Taurocholate <-> Taurine + Cholate  (cytosol)

2. chenodeoxycholoyltaurine amidohydrolase (rxn02796), EC 3.5.1.24, 3.5.1.74
   H2O + Taurochenodeoxycholate <-> Taurine + Chenodiol  (cytosol)

3. Glycochenodeoxycholate amidohydrolase (rxn02795), EC 3.5.1.24
   H2O + Glycochenodeoxycholate <-> Glycine + Chenodiol  (cytosol)

4. Glycocholate amidohydrolase (rxn04068), EC 3.5.1.24
   H2O + Glycocholate <-> Glycine + Cholate  (cytosol)

5. 3alpha,7alpha-dihydroxy-5beta-cholestanate,NADPH:oxygenoxidoreductase (26-hydroxylating) (rxn13953), EC 1.14.13.15
   NADPH + O2 + H+ + 3alpha,7alpha-Dihydroxy-5beta-cholestan-26-al <-> H2O + NADP + 3alpha,7alpha-Dihydroxy-5beta-cholestanate  (cytosol)